Organism: Salvia bowleyana
Source: MapMan bin assignment (PLAZA 5.0)

Genes assigned to this bin (1):
- SalBow5G5569

MapMan bin: RNA processing > mRNA silencing > miRNA pathway > miRNA uridylation and cytidylation > uridylyltransferase (HESO1)
Identifier: 16.9.2.9.1
Parent bin: RNA processing > mRNA silencing > miRNA pathway > miRNA uridylation and cytidylation
